# Enzyme classification > EC_5 isomerases > EC_5.3 intramolecular oxidoreductase

Organism: Trifolium pratense
Source: MapMan bin assignment (PLAZA 5.0)

Genes assigned to this bin (1):
- TPR.G5301

Identifier: 50.5.3
Parent bin: Enzyme classification > EC_5 isomerases
